allantoin degradation to ureidoglycolate I (urea producing)

Organism: Setaria italica
Source: SetariaCyc table of 20230103 (computationally predicted pathway/genome database)

Identifier: PWY-5697
Pathway class: Allantoin Degradation
Evidence in the reference record: computational

Summary (from the reference record of this pathway):
Many organisms that degrade (S)-(+)-allantoin do so with the concomitant production of urea. There are two steps in which urea can form during allantoin degradation, and the first of them is the conversion of allantoate to (S)-ureidoglycolate (other organisms can perform this conversion with production of ammonia, see allantoin degradation to ureidoglycolate II (ammonia producing)). The enzyme responsible for this reaction is allantoicase, also known as allantoate amidinohydrolase. The urea that is formed is usually broken down to ammonia, either directly, by the enzyme urease, or in two steps, via the intermediate urea-1-carboxylate (see Urea Degradation).

Reaction steps:
1. (S)-(+)-allantoin + H2O => H+ + allantoate (EC 3.5.2.5; ALLANTOINASE-RXN)
   enzyme: allantoinase, encoded by Seita.3G013100
2. H2O + allantoate => (S)-ureidoglycolate + urea (EC 3.5.3.4; ALLANTOICASE-RXN)
   no enzyme is linked to this step in the database

Genes (1): Seita.3G013100
